# LOC103829028 targets (part 1 of 3)

Organism: Brassica rapa
Source: PlantRegMap

Genes with the motif in their promoter (3866):
LOC103249150, LOC103827515, LOC103827523, LOC103827526, LOC103827542, LOC103827553, LOC103827555, LOC103827573, LOC103827600, LOC103827604, LOC103827606, LOC103827608, LOC103827616, LOC103827626, LOC103827627, LOC103827634, LOC103827638, LOC103827656, LOC103827664, LOC103827675, LOC103827676, LOC103827700, LOC103827735, LOC103827745, LOC103827747,
LOC103827751, LOC103827803, LOC103827810, LOC103827831, LOC103827837, LOC103827840, LOC103827856, LOC103827860, LOC103827885, LOC103827888, LOC103827950, LOC103827954, LOC103827958, LOC103827973, LOC103827991, LOC103828023, LOC103828031, LOC103828051, LOC103828067, LOC103828093, LOC103828096, LOC103828105, LOC103828113, LOC103828133, LOC103828137,
LOC103828169, LOC103828172, LOC103828184, LOC103828201, LOC103828224, LOC103828226, LOC103828227, LOC103828276, LOC103828343, LOC103828346, LOC103828374, LOC103828391, LOC103828393, LOC103828407, LOC103828421, LOC103828434, LOC103828437, LOC103828452, LOC103828498, LOC103828504, LOC103828507, LOC103828513, LOC103828539, LOC103828547, LOC103828548,
LOC103828553, LOC103828555, LOC103828556, LOC103828558, LOC103828561, LOC103828565, LOC103828577, LOC103828579, LOC103828635, LOC103828637, LOC103828649, LOC103828652, LOC103828655, LOC103828657, LOC103828733, LOC103828779, LOC103828794, LOC103828822, LOC103828829, LOC103828831, LOC103828837, LOC103828838, LOC103828885, LOC103828895, LOC103828909,
LOC103828914, LOC103828930, LOC103828964, LOC103828976, LOC103829004, LOC103829022, LOC103829037, LOC103829038, LOC103829051, LOC103829063, LOC103829064, LOC103829075, LOC103829077, LOC103829081, LOC103829085, LOC103829086, LOC103829091, LOC103829114, LOC103829116, LOC103829119, LOC103829121, LOC103829125, LOC103829143, LOC103829148, LOC103829151,
LOC103829164, LOC103829194, LOC103829195, LOC103829196, LOC103829200, LOC103829201, LOC103829232, LOC103829261, LOC103829275, LOC103829277, LOC103829297, LOC103829334, LOC103829381, LOC103829394, LOC103829396, LOC103829402, LOC103829425, LOC103829453, LOC103829455, LOC103829456, LOC103829460, LOC103829469, LOC103829517, LOC103829524, LOC103829527,
LOC103829546, LOC103829556, LOC103829558, LOC103829574, LOC103829603, LOC103829609, LOC103829617, LOC103829618, LOC103829630, LOC103829636, LOC103829668, LOC103829671, LOC103829679, LOC103829681, LOC103829705, LOC103829718, LOC103829790, LOC103829803, LOC103829810, LOC103829820, LOC103829825, LOC103829828, LOC103829853, LOC103829876, LOC103829903,
LOC103829941, LOC103829942, LOC103829952, LOC103829960, LOC103829973, LOC103829976, LOC103830012, LOC103830044, LOC103830049, LOC103830052, LOC103830064, LOC103830065, LOC103830093, LOC103830097, LOC103830124, LOC103830126, LOC103830135, LOC103830141, LOC103830144, LOC103830146, LOC103830178, LOC103830210, LOC103830254, LOC103830261, LOC103830271,
LOC103830278, LOC103830281, LOC103830284, LOC103830295, LOC103830312, LOC103830322, LOC103830329, LOC103830343, LOC103830344, LOC103830351, LOC103830367, LOC103830370, LOC103830372, LOC103830373, LOC103830386, LOC103830395, LOC103830397, LOC103830398, LOC103830438, LOC103830444, LOC103830447, LOC103830448, LOC103830450, LOC103830467, LOC103830492,
LOC103830501, LOC103830504, LOC103830527, LOC103830543, LOC103830564, LOC103830590, LOC103830622, LOC103830628, LOC103830632, LOC103830635, LOC103830654, LOC103830661, LOC103830685, LOC103830690, LOC103830713, LOC103830723, LOC103830728, LOC103830729, LOC103830735, LOC103830755, LOC103830759, LOC103830761, LOC103830762, LOC103830805, LOC103830806,
LOC103830817, LOC103830832, LOC103830834, LOC103830844, LOC103830872, LOC103830881, LOC103830890, LOC103830892, LOC103830938, LOC103830968, LOC103830980, LOC103830982, LOC103830986, LOC103830987, LOC103831007, LOC103831019, LOC103831033, LOC103831034, LOC103831043, LOC103831049, LOC103831053, LOC103831065, LOC103831080, LOC103831094, LOC103831098,
LOC103831113, LOC103831150, LOC103831165, LOC103831273, LOC103831287, LOC103831288, LOC103831299, LOC103831313, LOC103831316, LOC103831364, LOC103831367, LOC103831380, LOC103831403, LOC103831409, LOC103831424, LOC103831442, LOC103831453, LOC103831463, LOC103831472, LOC103831484, LOC103831493, LOC103831507, LOC103831508, LOC103831514, LOC103831542,
LOC103831544, LOC103831554, LOC103831560, LOC103831575, LOC103831576, LOC103831595, LOC103831597, LOC103831639, LOC103831647, LOC103831658, LOC103831670, LOC103831680, LOC103831682, LOC103831683, LOC103831694, LOC103831697, LOC103831698, LOC103831699, LOC103831704, LOC103831720, LOC103831743, LOC103831753, LOC103831756, LOC103831780, LOC103831784,
LOC103831793, LOC103831803, LOC103831810, LOC103831849, LOC103831860, LOC103831863, LOC103831867, LOC103831868, LOC103831881, LOC103831886, LOC103831890, LOC103831899, LOC103831909, LOC103831910, LOC103831911, LOC103831920, LOC103831925, LOC103831945, LOC103831950, LOC103831978, LOC103831979, LOC103832011, LOC103832015, LOC103832016, LOC103832043,
LOC103832057, LOC103832059, LOC103832060, LOC103832063, LOC103832066, LOC103832089, LOC103832092, LOC103832101, LOC103832115, LOC103832165, LOC103832170, LOC103832171, LOC103832181, LOC103832189, LOC103832205, LOC103832216, LOC103832220, LOC103832223, LOC103832225, LOC103832226, LOC103832231, LOC103832242, LOC103832258, LOC103832276, LOC103832279,
LOC103832306, LOC103832310, LOC103832311, LOC103832340, LOC103832342, LOC103832347, LOC103832350, LOC103832353, LOC103832354, LOC103832365, LOC103832366, LOC103832368, LOC103832375, LOC103832384, LOC103832397, LOC103832427, LOC103832441, LOC103832444, LOC103832446, LOC103832457, LOC103832461, LOC103832463, LOC103832474, LOC103832480, LOC103832481,
LOC103832483, LOC103832494, LOC103832516, LOC103832521, LOC103832530, LOC103832540, LOC103832556, LOC103832557, LOC103832579, LOC103832596, LOC103832610, LOC103832712, LOC103832713, LOC103832720, LOC103832727, LOC103832747, LOC103832764, LOC103832766, LOC103832768, LOC103832772, LOC103832776, LOC103832789, LOC103832827, LOC103832834, LOC103832837,
LOC103832839, LOC103832843, LOC103832847, LOC103832866, LOC103832867, LOC103832871, LOC103832873, LOC103832876, LOC103832884, LOC103832887, LOC103832915, LOC103832918, LOC103832949, LOC103832954, LOC103832959, LOC103832970, LOC103833029, LOC103833050, LOC103833065, LOC103833076, LOC103833081, LOC103833088, LOC103833110, LOC103833124, LOC103833152,
LOC103833164, LOC103833166, LOC103833167, LOC103833168, LOC103833187, LOC103833190, LOC103833194, LOC103833216, LOC103833218, LOC103833222, LOC103833244, LOC103833282, LOC103833304, LOC103833325, LOC103833388, LOC103833399, LOC103833400, LOC103833405, LOC103833413, LOC103833414, LOC103833420, LOC103833482, LOC103833493, LOC103833503, LOC103833513,
LOC103833521, LOC103833528, LOC103833540, LOC103833543, LOC103833554, LOC103833566, LOC103833578, LOC103833616, LOC103833663, LOC103833667, LOC103833675, LOC103833677, LOC103833699, LOC103833701, LOC103833703, LOC103833726, LOC103833737, LOC103833739, LOC103833745, LOC103833764, LOC103833771, LOC103833787, LOC103833828, LOC103833834, LOC103833848,
LOC103833886, LOC103833891, LOC103833892, LOC103833896, LOC103833903, LOC103833905, LOC103833955, LOC103833963, LOC103833973, LOC103833977, LOC103833979, LOC103833982, LOC103833984, LOC103833989, LOC103834005, LOC103834014, LOC103834031, LOC103834038, LOC103834044, LOC103834062, LOC103834083, LOC103834101, LOC103834105, LOC103834111, LOC103834112,
LOC103834128, LOC103834135, LOC103834141, LOC103834142, LOC103834150, LOC103834156, LOC103834183, LOC103834191, LOC103834192, LOC103834203, LOC103834206, LOC103834207, LOC103834208, LOC103834209, LOC103834212, LOC103834214, LOC103834230, LOC103834253, LOC103834277, LOC103834312, LOC103834332, LOC103834366, LOC103834372, LOC103834382, LOC103834385,
LOC103834389, LOC103834396, LOC103834416, LOC103834426, LOC103834440, LOC103834441, LOC103834465, LOC103834466, LOC103834476, LOC103834507, LOC103834517, LOC103834528, LOC103834533, LOC103834543, LOC103834558, LOC103834566, LOC103834589, LOC103834650, LOC103834658, LOC103834664, LOC103834686, LOC103834696, LOC103834700, LOC103834752, LOC103834778,
LOC103834789, LOC103834790, LOC103834791, LOC103834853, LOC103834858, LOC103834865, LOC103834876, LOC103834884, LOC103834900, LOC103834959, LOC103834966, LOC103834982, LOC103835018, LOC103835029, LOC103835051, LOC103835101, LOC103835112, LOC103835147, LOC103835148, LOC103835161, LOC103835170, LOC103835177, LOC103835184, LOC103835186, LOC103835201,
LOC103835203, LOC103835208, LOC103835209, LOC103835238, LOC103835242, LOC103835252, LOC103835267, LOC103835280, LOC103835288, LOC103835301, LOC103835303, LOC103835316, LOC103835322, LOC103835335, LOC103835346, LOC103835372, LOC103835398, LOC103835400, LOC103835408, LOC103835413, LOC103835470, LOC103835474, LOC103835476, LOC103835484, LOC103835501,
LOC103835524, LOC103835526, LOC103835547, LOC103835558, LOC103835566, LOC103835588, LOC103835610, LOC103835629, LOC103835634, LOC103835652, LOC103835673, LOC103835676, LOC103835683, LOC103835693, LOC103835694, LOC103835739, LOC103835740, LOC103835742, LOC103835768, LOC103835791, LOC103835800, LOC103835821, LOC103835830, LOC103835849, LOC103835853,
LOC103835855, LOC103835863, LOC103835864, LOC103835868, LOC103835874, LOC103835875, LOC103835899, LOC103835901, LOC103835904, LOC103835906, LOC103835917, LOC103835933, LOC103835935, LOC103835965, LOC103835997, LOC103836025, LOC103836044, LOC103836045, LOC103836051, LOC103836066, LOC103836083, LOC103836085, LOC103836086, LOC103836153, LOC103836159,
LOC103836163, LOC103836198, LOC103836202, LOC103836205, LOC103836219, LOC103836282, LOC103836312, LOC103836315, LOC103836316, LOC103836353, LOC103836377, LOC103836432, LOC103836433, LOC103836440, LOC103836441, LOC103836448, LOC103836455, LOC103836464, LOC103836489, LOC103836490, LOC103836491, LOC103836496, LOC103836504, LOC103836506, LOC103836508,
LOC103836512, LOC103836513, LOC103836514, LOC103836550, LOC103836590, LOC103836609, LOC103836630, LOC103836634, LOC103836638, LOC103836669, LOC103836686, LOC103836697, LOC103836703, LOC103836707, LOC103836716, LOC103836718, LOC103836719, LOC103836740, LOC103836743, LOC103836785, LOC103836802, LOC103836853, LOC103836854, LOC103836865, LOC103836872,
LOC103836876, LOC103836892, LOC103836897, LOC103836907, LOC103836910, LOC103836934, LOC103836938, LOC103836944, LOC103836946, LOC103836951, LOC103836977, LOC103836979, LOC103836983, LOC103836994, LOC103837007, LOC103837029, LOC103837031, LOC103837052, LOC103837076, LOC103837077, LOC103837088, LOC103837090, LOC103837106, LOC103837110, LOC103837117,
LOC103837122, LOC103837129, LOC103837134, LOC103837138, LOC103837140, LOC103837142, LOC103837176, LOC103837187, LOC103837192, LOC103837196, LOC103837204, LOC103837239, LOC103837253, LOC103837265, LOC103837268, LOC103837277, LOC103837310, LOC103837320, LOC103837321, LOC103837345, LOC103837367, LOC103837369, LOC103837370, LOC103837377, LOC103837399,
LOC103837405, LOC103837413, LOC103837434, LOC103837476, LOC103837477, LOC103837479, LOC103837485, LOC103837503, LOC103837504, LOC103837505, LOC103837509, LOC103837515, LOC103837523, LOC103837525, LOC103837536, LOC103837540, LOC103837543, LOC103837550, LOC103837571, LOC103837581, LOC103837586, LOC103837601, LOC103837602, LOC103837603, LOC103837606,
LOC103837608, LOC103837610, LOC103837612, LOC103837613, LOC103837638, LOC103837662, LOC103837667, LOC103837669, LOC103837679, LOC103837717, LOC103837721, LOC103837735, LOC103837738, LOC103837741, LOC103837742, LOC103837748, LOC103837776, LOC103837787, LOC103837832, LOC103837844, LOC103837845, LOC103837852, LOC103837868, LOC103837871, LOC103837879,
LOC103837897, LOC103837904, LOC103837929, LOC103837950, LOC103837961, LOC103837970, LOC103837971, LOC103837974, LOC103837976, LOC103837996, LOC103837997, LOC103838005, LOC103838017, LOC103838043, LOC103838059, LOC103838079, LOC103838095, LOC103838099, LOC103838115, LOC103838116, LOC103838125, LOC103838139, LOC103838140, LOC103838144, LOC103838155,
LOC103838164, LOC103838171, LOC103838203, LOC103838204, LOC103838210, LOC103838212, LOC103838223, LOC103838227, LOC103838238, LOC103838240, LOC103838253, LOC103838256, LOC103838257, LOC103838263, LOC103838288, LOC103838294, LOC103838295, LOC103838305, LOC103838328, LOC103838335, LOC103838340, LOC103838370, LOC103838459, LOC103838502, LOC103838534,
LOC103838591, LOC103838606, LOC103838620, LOC103838639, LOC103838652, LOC103838667, LOC103838669, LOC103838672, LOC103838684, LOC103838718, LOC103838719, LOC103838726, LOC103838804, LOC103838812, LOC103838817, LOC103838853, LOC103838856, LOC103838881, LOC103838908, LOC103838914, LOC103838946, LOC103838947, LOC103838956, LOC103838959, LOC103839029,
LOC103839030, LOC103839039, LOC103839040, LOC103839043, LOC103839051, LOC103839067, LOC103839068, LOC103839075, LOC103839090, LOC103839096, LOC103839105, LOC103839107, LOC103839108, LOC103839141, LOC103839144, LOC103839161, LOC103839169, LOC103839174, LOC103839176, LOC103839188, LOC103839198, LOC103839236, LOC103839241, LOC103839260, LOC103839263,
LOC103839302, LOC103839321, LOC103839324, LOC103839325, LOC103839354, LOC103839366, LOC103839367, LOC103839370, LOC103839404, LOC103839436, LOC103839449, LOC103839456, LOC103839464, LOC103839476, LOC103839493, LOC103839501, LOC103839511, LOC103839514, LOC103839532, LOC103839533, LOC103839539, LOC103839574, LOC103839593, LOC103839601, LOC103839604,
LOC103839619, LOC103839639, LOC103839644, LOC103839660, LOC103839661, LOC103839668, LOC103839688, LOC103839709, LOC103839710, LOC103839718, LOC103839722, LOC103839723, LOC103839735, LOC103839746, LOC103839780, LOC103839813, LOC103839825, LOC103839884, LOC103839892, LOC103839903, LOC103839906, LOC103839928, LOC103839929, LOC103839947, LOC103839948,
LOC103840007, LOC103840010, LOC103840022, LOC103840023, LOC103840034, LOC103840066, LOC103840067, LOC103840080, LOC103840096, LOC103840138, LOC103840142, LOC103840154, LOC103840155, LOC103840165, LOC103840168, LOC103840170, LOC103840171, LOC103840181, LOC103840185, LOC103840210, LOC103840219, LOC103840228, LOC103840263, LOC103840347, LOC103840369,
LOC103840391, LOC103840392, LOC103840397, LOC103840424, LOC103840428, LOC103840431, LOC103840442, LOC103840453, LOC103840485, LOC103840487, LOC103840489, LOC103840494, LOC103840509, LOC103840525, LOC103840535, LOC103840585, LOC103840618, LOC103840620, LOC103840623, LOC103840630, LOC103840641, LOC103840646, LOC103840670, LOC103840676, LOC103840688,
LOC103840724, LOC103840737, LOC103840772, LOC103840782, LOC103840799, LOC103840811, LOC103840828, LOC103840846, LOC103840891, LOC103840900, LOC103840906, LOC103840913, LOC103840945, LOC103840966, LOC103840970, LOC103840971, LOC103840974, LOC103840977, LOC103840978, LOC103840994, LOC103840996, LOC103841026, LOC103841052, LOC103841053, LOC103841058,
LOC103841073, LOC103841075, LOC103841080, LOC103841081, LOC103841104, LOC103841116, LOC103841125, LOC103841129, LOC103841130, LOC103841131, LOC103841134, LOC103841148, LOC103841150, LOC103841157, LOC103841159, LOC103841163, LOC103841170, LOC103841209, LOC103841214, LOC103841216, LOC103841222, LOC103841226, LOC103841232, LOC103841233, LOC103841235,
LOC103841273, LOC103841283, LOC103841284, LOC103841286, LOC103841299, LOC103841308, LOC103841319, LOC103841346, LOC103841360, LOC103841361, LOC103841367, LOC103841394, LOC103841396, LOC103841409, LOC103841412, LOC103841437, LOC103841454, LOC103841482, LOC103841507, LOC103841511, LOC103841515, LOC103841528, LOC103841529, LOC103841550, LOC103841551,
LOC103841554, LOC103841557, LOC103841572, LOC103841579, LOC103841587, LOC103841599, LOC103841612, LOC103841613, LOC103841628, LOC103841647, LOC103841649, LOC103841652, LOC103841656, LOC103841661, LOC103841665, LOC103841666, LOC103841672, LOC103841689, LOC103841694, LOC103841699, LOC103841705, LOC103841706, LOC103841707, LOC103841740, LOC103841744,
LOC103841749, LOC103841764, LOC103841785, LOC103841801, LOC103841808, LOC103841818, LOC103841843, LOC103841851, LOC103841861, LOC103841897, LOC103841899, LOC103841911, LOC103841927, LOC103841929, LOC103841933, LOC103841935, LOC103841948, LOC103841986, LOC103842040, LOC103842045, LOC103842046, LOC103842054, LOC103842061, LOC103842082, LOC103842090,
LOC103842092, LOC103842098, LOC103842108, LOC103842112, LOC103842116, LOC103842117, LOC103842129, LOC103842133, LOC103842151, LOC103842160, LOC103842175, LOC103842177, LOC103842178, LOC103842190, LOC103842199, LOC103842200, LOC103842207, LOC103842224, LOC103842244, LOC103842248, LOC103842254, LOC103842255, LOC103842277, LOC103842278, LOC103842281,
LOC103842282, LOC103842298, LOC103842303, LOC103842306, LOC103842315, LOC103842317, LOC103842348, LOC103842355, LOC103842358, LOC103842361, LOC103842382, LOC103842429, LOC103842435, LOC103842441, LOC103842445, LOC103842458, LOC103842486, LOC103842497, LOC103842498, LOC103842499, LOC103842508, LOC103842514, LOC103842518, LOC103842525, LOC103842529,
LOC103842541, LOC103842550, LOC103842559, LOC103842571, LOC103842575, LOC103842581, LOC103842584, LOC103842588, LOC103842595, LOC103842629, LOC103842632, LOC103842676, LOC103842689, LOC103842690, LOC103842696, LOC103842698, LOC103842707, LOC103842716, LOC103842730, LOC103842741, LOC103842759, LOC103842765, LOC103842777, LOC103842785, LOC103842792,
LOC103842794, LOC103842809, LOC103842851, LOC103842855, LOC103842862, LOC103842865, LOC103842872, LOC103842873, LOC103842879, LOC103842904, LOC103842935, LOC103842954, LOC103842971, LOC103842981, LOC103842991, LOC103842997, LOC103843008, LOC103843027, LOC103843028, LOC103843051, LOC103843061, LOC103843157, LOC103843172, LOC103843177, LOC103843180,
LOC103843186, LOC103843204, LOC103843209, LOC103843242, LOC103843266, LOC103843274, LOC103843275, LOC103843280, LOC103843350, LOC103843356, LOC103843375, LOC103843376, LOC103843387, LOC103843418, LOC103843422, LOC103843432, LOC103843434, LOC103843448, LOC103843463, LOC103843464, LOC103843469, LOC103843497, LOC103843500, LOC103843505, LOC103843515,
LOC103843518, LOC103843519, LOC103843528, LOC103843547, LOC103843548, LOC103843550, LOC103843557, LOC103843560, LOC103843566, LOC103843588, LOC103843591, LOC103843593, LOC103843594, LOC103843596, LOC103843598, LOC103843612, LOC103843633, LOC103843643, LOC103843649, LOC103843655, LOC103843666, LOC103843671, LOC103843672, LOC103843674, LOC103843679
